# SNARE interactions in vesicular transport - Penaeus chinensis (fleshy prawn)
KEGG pathway pchn04130
Organism: Penaeus chinensis (fleshy prawn) (Eukaryotes > Animals > other Arthropods > Crustaceans)
Projected from a reference pathway through KEGG orthologs, so not all of it need apply to this organism.
Class: Genetic Information Processing > Folding, sorting and degradation

## Interactions and regulation (reference wiring, genes placed by orthology)
  Key: -> activation, -| inhibition, => induced expression, =| repressed expression, --- binding, -+- dissociation, ..> indirect effect, -/- lost interaction, ... state change.
  125035054 [VAMP2]/125041777 [VAMP2] -> 125029019 [STX4]
  125032581 [VAMP4] -> 125029019 [STX4]
  125032581 [VAMP4] -> the complex of Syx16 + 125039412 [STX6] + Vti1b/125036752 [VTI1]
  Ykt6 -> Vti1b/125036752 [VTI1]
  Bet1 -> the complex of 125048242 [SEC22] + Syx5
  125048242 [SEC22] -> the complex of Sec20 + Use1 + Syx18

## Genes
  125029019: syntaxin-1A-like isoform X1 [K13502]
  Syx16 (125043536): syntaxin-16-like [K08489]
  Syx5 (125048303): syntaxin-5-like [K08490]
  Syx18 (125047520): syntaxin-18-like [K08492]
  125036752: vesicle transport through interaction with t-SNAREs homolog 1A-like [K08493]
  Vti1b (125043579): vesicle transport through interaction with t-SNAREs homolog 1B-like [K08493]
  Gos28 (125044793): Golgi SNAP receptor complex member 1-like [K08495]
  Sec20 (125043654): vesicle transport protein SEC20-like [K08497]
  125039412: syntaxin-6-like isoform X1 [K08498]
  Bet1 (125045436): BET1-like protein [K08504]
  Use1 (125026965): vesicle transport protein USE1-like [K08507]
  125042589: synaptosomal-associated protein 29-like [K08509]
  125035054: vesicle-associated membrane protein 3-like [K13504]
  125041777: vesicle-associated membrane protein 2-like isoform X1 [K13504]
  125032581: vesicle-associated membrane protein 4-like isoform X1 [K08513]
  Ykt6 (125048414): synaptobrevin homolog YKT6-like [K08516]
  125048242: vesicle-trafficking protein SEC22b-B-like isoform X1 [K08517]
